Entner-Doudoroff pathway in Mycolicibacterium smegmatis MC2 155

Genome GCF_000015005.1 (Actinomycetota); 1 of 1 orthologous groups present.

- Eda, 2-keto-3-deoxy-6-phosphogluconate aldolase (COG0800; EC 4.1.2.14): MSMEG_RS01540 (WP_011726836.1, 209 aa), MSMEG_RS18365 (WP_011729327.1, 209 aa), MSMEG_RS29795 (WP_011731094.1, 208 aa)
  2-dehydro-3-deoxy-6-phospho-D-gluconate = D-glyceraldehyde 3-phosphate + pyruvate
